Multi-process regulation > Rop-GTPase regulatory system > ROP GTPase effector activities > GTPase effector (RIC)
Brachypodium distachyon, MapMan bin assignment (PLAZA 5.0)

Identifier: 27.4.5.2
Parent bin: Multi-process regulation > Rop-GTPase regulatory system > ROP GTPase effector activities

Genes assigned to this bin (10):
Bradi5g03624, LOC100821144, LOC100826087, LOC100830791, LOC100837898, LOC100841234, LOC100844670, LOC100846376, LOC106865853, LOC112271858
